MapMan bin: RNA processing > RNA 5'-end capping > CBP80-CBP20 mRNA Cap-Binding complex (CBC) > component CBP20
Species: Medicago truncatula
Database: MapMan bin assignment (PLAZA 5.0)
Identifier: 16.1.3.2
Parent bin: RNA processing > RNA 5'-end capping > CBP80-CBP20 mRNA Cap-Binding complex (CBC)

Genes assigned to this bin (1):
- Medtr2g090655
